Pathway: Biotin metabolism - Ips typographus (European spruce bark beetle)
KEGG pathway ity00780
Organism: Ips typographus (European spruce bark beetle)
Derived from the reference map by orthology, which does not show that the pathway is active here.
Only part of this genome's gene assignments is listed here.
Class: Metabolism > Metabolism of cofactors and vitamins

Biotin (vitamin H or vitamin B7) is the essential cofactor of biotin-dependent carboxylases, such as pyruvate carboxylase and acetyl-CoA carboxylase. Mammals cannot synthesize biotin, while in bacteria, fungi, and plants it is synthesized from pimelate thioester through different pathways. In E. coli and many organisms, pimelate thioester is derived from malonyl-ACP. The pathway starts with the methylation to malonyl-ACP methyl ester, followed by the fatty acid chain elongation cycle to form pimeloyl-ACP methyl ester, which is then demethylated to form pimeloyl-ACP. Pimeloyl-ACP is converted to biotin through the final four steps in the biotin bicyclic ring assembly, which are conserved among biotin-producing organisms. In B. subtilis, biotin is derived from pimeloyl-ACP formed by oxidative cleavage of long-chain acyl-ACPs. Some bacteria synthesize biotin from pimeloyl-CoA derived from pimelate. Biotin is covalently attached to biotin-dependent carboxylase by biotin protein ligase, also known as holocarboxylase synthase in mammals, to form an active holocarboxylase. After degradation of the biotinylated carboxylase into biocytin, it is further degraded by biotinidase to release free biotin, which is recycled in holocarboxylase synthesis. Biotin is catabolized by beta-oxidation of the valeric acid side chain or oxidation of sulfur in the heterocyclic ring.

## Reactions
  Malonyl-[acp] methyl ester => 3-Ketoglutaryl-[acp] methyl ester. Malonyl-[acp] methyl ester + Malonyl-[acyl-carrier protein] <=> 3-Ketoglutaryl-[acp] methyl ester + CO2 + Acyl-carrier protein (R10115, EC 2.3.1.179). Catalysed by 3-oxoacyl-[acyl-carrier-protein] synthase II: 145728740.
  Glutaryl-[acp] methyl ester => 3-Ketopimeloyl-[acp] methyl ester. Glutaryl-[acp] methyl ester + Malonyl-[acyl-carrier protein] <=> 3-Ketopimeloyl-[acp] methyl ester + CO2 + Acyl-carrier protein (R10119, EC 2.3.1.179). Catalysed by 3-oxoacyl-[acyl-carrier-protein] synthase II: 145728740.
